XMP biosynthesis via salvage pathway in Providencia burhodogranariea DSM 19968

Class: Purine metabolism. Proteins placed by automatic annotation (unreviewed entries).

Sub-pathway: XMP from xanthine
Step 1 of 1: xanthine phosphoribosyltransferase (EC 2.4.2.22); hypoxanthine phosphoribosyltransferase (EC 2.4.2.8). Genes: gpt (OOA_17590, K8W398)
  XMP + diphosphate = xanthine + 5-phospho-alpha-D-ribose 1-diphosphate [RHEA:10800]
  GMP + diphosphate = guanine + 5-phospho-alpha-D-ribose 1-diphosphate [RHEA:25424]
  IMP + diphosphate = hypoxanthine + 5-phospho-alpha-D-ribose 1-diphosphate [RHEA:17973]
